Organism: Leisingera methylohalidivorans DSM 14336. Proteins placed by automatic annotation (unreviewed entries).

Sub-pathway: 7,8-dihydrofolate from 2-amino-4-hydroxy-6-hydroxymethyl-7,8-dihydropteridine diphosphate and 4-aminobenzoate
Step 1 of 2: dihydropteroate synthase (EC 2.5.1.15). Genes: METH_13560 (V9VU69)
  (7,8-dihydropterin-6-yl)methyl diphosphate + 4-aminobenzoate = 7,8-dihydropteroate + diphosphate [RHEA:19949]
Step 2 of 2: tetrahydrofolate synthase (EC 6.3.2.17). Genes: METH_18720 (V9VWR1)
  (6S)-5,6,7,8-tetrahydrofolyl-(gamma-L-Glu)(n) + L-glutamate + ATP = (6S)-5,6,7,8-tetrahydrofolyl-(gamma-L-Glu)(n+1) + ADP + phosphate + H(+) [RHEA:10580]

Not placed at a step:
Other members. Genes: METH_00735 (V9VNZ8), METH_06390 (V9VRT7)

Pathway: tetrahydrofolate biosynthesis (cofactor biosynthesis) in Leisingera methylohalidivorans DSM 14336.
